A KEGG organism pathway
Organism: Chitinophaga horti (Prokaryotes > Bacteria > Bacteroidota > Chitinophaga)
Projected from a reference pathway through KEGG orthologs, so not all of it need apply to this organism.
Only part of this genome's gene assignments is listed here.

Genes:
- rplA (MKQ68_01465): large subunit ribosomal protein L1 [K02863]
- rplJ (MKQ68_01470): large subunit ribosomal protein L10 [K02864]
- rplK (MKQ68_01460): large subunit ribosomal protein L11 [K02867]
- rplN (MKQ68_01070): large subunit ribosomal protein L14 [K02874]
- rplO (MKQ68_01115): large subunit ribosomal protein L15 [K02876]
- rplP (MKQ68_01055): large subunit ribosomal protein L16 [K02878]
- rplQ (MKQ68_01160): large subunit ribosomal protein L17 [K02879]
- rplR (MKQ68_01100): large subunit ribosomal protein L18 [K02881]
- rplB (MKQ68_01035): large subunit ribosomal protein L2 [K02886]
- rplT (MKQ68_08780): large subunit ribosomal protein L20 [K02887]
- rplU (MKQ68_15080): large subunit ribosomal protein L21 [K02888]
- rplV (MKQ68_01045): large subunit ribosomal protein L22 [K02890]
- rplW (MKQ68_01030): large subunit ribosomal protein L23 [K02892]
- rplX (MKQ68_01075): large subunit ribosomal protein L24 [K02895]
- MKQ68_00670: 50S ribosomal protein L25 [K02897]
- rpmA (MKQ68_15075): large subunit ribosomal protein L27 [K02899]
- rpmB (MKQ68_06635): large subunit ribosomal protein L28 [K02902]
- rpmC (MKQ68_01060): large subunit ribosomal protein L29 [K02904]
- rplC (MKQ68_01020): large subunit ribosomal protein L3 [K02906]
- rpmD (MKQ68_01110): large subunit ribosomal protein L30 [K02907]
- rpmF (MKQ68_03805): large subunit ribosomal protein L32 [K02911]
- rpmG (MKQ68_06640): large subunit ribosomal protein L33 [K02913]
- rpmH (MKQ68_20480): large subunit ribosomal protein L34 [K02914]
- rpmI (MKQ68_08785): large subunit ribosomal protein L35 [K02916]
- rpmJ (MKQ68_01135): large subunit ribosomal protein L36 [K02919]
- rplD (MKQ68_01025): large subunit ribosomal protein L4 [K02926]
- rplE (MKQ68_01080): large subunit ribosomal protein L5 [K02931]
- rplL (MKQ68_01475): large subunit ribosomal protein L7/L12 [K02935]
- rplI (MKQ68_25660): large subunit ribosomal protein L9 [K02939]
- rpsA (MKQ68_16375): small subunit ribosomal protein S1 [K02945]
- rpsK (MKQ68_01145): small subunit ribosomal protein S11 [K02948]
- rpsL (MKQ68_00955): small subunit ribosomal protein S12 [K02950]
- rpsM (MKQ68_01140): small subunit ribosomal protein S13 [K02952]
- rpsN (MKQ68_01085): small subunit ribosomal protein S14 [K02954]
- rpsO (MKQ68_15850): small subunit ribosomal protein S15 [K02956]
- rpsQ (MKQ68_01065): small subunit ribosomal protein S17 [K02961]
- rpsR (MKQ68_25665): small subunit ribosomal protein S18 [K02963]
- rpsS (MKQ68_01040): small subunit ribosomal protein S19 [K02965]
- rpsB (MKQ68_23100): small subunit ribosomal protein S2 [K02967]
- rpsU (MKQ68_01390): small subunit ribosomal protein S21 [K02970]
- rpsD (MKQ68_01150): small subunit ribosomal protein S4 [K02986]
- rpsE (MKQ68_01105): small subunit ribosomal protein S5 [K02988]
- rpsF (MKQ68_25670): small subunit ribosomal protein S6 [K02990]
- rpsG (MKQ68_00960): small subunit ribosomal protein S7 [K02992]
- rpsH (MKQ68_01090): small subunit ribosomal protein S8 [K02994]
- rpsI (MKQ68_23105): small subunit ribosomal protein S9 [K02996]

Name of this pathway: Ribosome - Chitinophaga horti
KEGG pathway chor03010
Class: Genetic Information Processing > Translation
